# Galactose metabolism - Pyramidobacter sp. YE332
KEGG pathway pyy00052
Organism: Pyramidobacter sp. YE332 (Prokaryotes > Bacteria > Synergistota > Pyramidobacter)
Derived from the reference map by orthology, which does not show that the pathway is active here.
Class: Metabolism > Carbohydrate metabolism

UDP-Galf biosynthesis, UDP-Glc => UDP-Galf (module M01004, complete in this genome):
(1) UDP-glucose <=> UDP-alpha-D-galactose (R00291, EC 5.1.3.2). Catalysed by UDP-glucose 4-epimerase: galE (RAH42_07250).
(2) UDP-alpha-D-galactose <=> UDP-alpha-D-galactofuranose (R00505, EC 5.4.99.9). Catalysed by UDP-galactopyranose mutase: glf (RAH42_07220).

Further reactions:
  D-Tagatose 6-phosphate <=> D-Tagatose 1,6-bisphosphate. D-Tagatose 6-phosphate + ATP <=> D-Tagatose 1,6-bisphosphate + ADP (R03236, EC 2.7.1.11, 2.7.1.144). Catalysed by 6-phosphofructokinase 1: pfkA (RAH42_05450); tagatose 6-phosphate kinase: RAH42_08420.
  D-Tagatose 6-phosphate <=> D-Tagatose 1,6-bisphosphate. CTP + D-Tagatose 6-phosphate <=> CDP + D-Tagatose 1,6-bisphosphate (R03237, EC 2.7.1.11). Catalysed by 6-phosphofructokinase 1: pfkA.
  D-Tagatose 6-phosphate <=> D-Tagatose 1,6-bisphosphate. UTP + D-Tagatose 6-phosphate <=> UDP + D-Tagatose 1,6-bisphosphate (R03238, EC 2.7.1.11). Catalysed by 6-phosphofructokinase 1: pfkA.
  D-Tagatose 6-phosphate <=> D-Tagatose 1,6-bisphosphate. ITP + D-Tagatose 6-phosphate <=> IDP + D-Tagatose 1,6-bisphosphate (R03239, EC 2.7.1.11). Catalysed by 6-phosphofructokinase 1: pfkA.
  alpha-D-Glucose <=> alpha-D-Glucose 6-phosphate. ATP + alpha-D-Glucose <=> ADP + alpha-D-Glucose 6-phosphate (R01786, EC 2.7.1.2). Catalysed by glucokinase: RAH42_12085.
  D-Glucose 1-phosphate <=> alpha-D-Glucose 6-phosphate (R00959, EC 5.4.2.2). Catalysed by phosphoglucomutase: RAH42_05115; phosphomannomutase / phosphoglucomutase: RAH42_08260.

Modules complete in this genome:
  UDP-Galf biosynthesis, UDP-Glc => UDP-Galf (M01004)
